Target: Fbxo43
Organism: Mus musculus (translated from human by orthology)
Identifier: Q8CDI2
Protein name: F-box only protein 43

Regulation collected from pathway and interaction resources:
Phosphorylation at Thr176 by Camk2a [PhosphoSite]